AGORA2 Enterococcus gallinarum ERR2221347: Butanoate metabolism
Organism: Enterococcus gallinarum ERR2221347
3 reactions and 2 genes.

- (S)-2-Acetolactate + H+ -> (R)-Acetoin + CO2 in the cytosol. acetolactate decarboxylase (EC 4.1.1.5), encoded by ERR2221347.contigs.RAST.CDS.1915.
- (R)-Acetoin + CoA + NAD+ <-> Acetaldehyde + Acetyl-CoA + H+ + NADH in the cytosol. acetoin dehydrogenase complex (EC 2.3.1.190), no gene assigned.
- R R 2 3 Butanediol + NAD+ <-> (R)-Acetoin + H+ + NADH in the cytosol. R R butanediol dehydrogenase (EC 1.1.1.4), encoded by ERR2221347.contigs.RAST.CDS.1564.

Genes: ERR2221347.contigs.RAST.CDS.1915, ERR2221347.contigs.RAST.CDS.1564